Organism: Lolium perenne
Source: MapMan bin assignment (PLAZA 5.0)

Phosphatidylinositol 3-kinase component VPS34/PI3K (1):
V3.Lp_chr7_0.1G1498

Regulatory component VPS30/ATG6 (1):
V3.Lp_chr3_0G14846

Auxiliary ATG6-stability component TRAF1 (3):
V3.Lp_chr1_0G17260, V3.Lp_chr5_0G1442, V3.Lp_chr3_0G19600

Regulatory kinase component VPS15 (1):
V3.Lp_chr6_0G18646

Complex-I component ATG14 (1):
V3.Lp_chr2_0G4468

Complex-II component VPS38/UVRAG (2):
V3.Lp_chr1_0G14106 V3.Lp_chr5_0G8432

MapMan bin: Protein homeostasis > autophagy > nucleation complexes
Identifier: 19.3.2
Parent bin: Protein homeostasis > autophagy
Child terms with annotated genes: Protein homeostasis > autophagy > nucleation complexes > phosphatidylinositol 3-kinase component VPS34/PI3K (1); Protein homeostasis > autophagy > nucleation complexes > regulatory component VPS30/ATG6 (1); Protein homeostasis > autophagy > nucleation complexes > auxiliary ATG6-stability component TRAF1 (3); Protein homeostasis > autophagy > nucleation complexes > regulatory kinase component VPS15 (1); Protein homeostasis > autophagy > nucleation complexes > complex-I component ATG14 (1); Protein homeostasis > autophagy > nucleation complexes > complex-II component VPS38/UVRAG (2)
